# Solute transport > channels > MIP family > X-intrinsic protein (XIP)

Organism: Acer truncatum
Source: MapMan bin assignment (PLAZA 5.0)

Genes assigned to this bin (2):
- Atru.chr5.3207
- Atru.chr5.3205

Identifier: 24.3.1.5
Parent bin: Solute transport > channels > MIP family
